MapMan bin: Lipid metabolism > glycerolipid metabolism > glycerolipid degradation > phospholipase activities > phospholipase C activities
Species: Solanum tuberosum
Database: MapMan bin assignment (Mercator4 v7, UniTato)
Identifier: 5.2.11.2.3
Parent bin: Lipid metabolism > glycerolipid metabolism > glycerolipid degradation > phospholipase activities
Child terms with annotated genes: Lipid metabolism > glycerolipid metabolism > glycerolipid degradation > phospholipase activities > phospholipase C activities > phospholipase-C *(nPLC) (3)

Lipid metabolism > glycerolipid metabolism > glycerolipid degradation > phospholipase activities > phospholipase C activities > phospholipase-C *(nPLC) (3):
Soltu.DM.03G024130 Soltu.DM.01G005590 Soltu.DM.09G011570
